Clusters of the STRING functional association network
Organism: Citrobacter koseri ATCC BAA-895

Mostly uncharacterized, incl. Response to peptide, and Glucose/Sorbosone dehydrogenase: ypfJ, rcnB, yedA, CKO_RS04285, CKO_RS04290, CKO_RS05180, CKO_RS23255, CKO_RS07335, ydiK, CKO_RS09615, bssR, CKO_02275, CKO_RS15130
Mixed, incl. Sulfur amino acid transmembrane transporter activity, and DNA geometric change: ypfJ, yedA, CKO_RS04285, CKO_RS04290, CKO_RS15130
Mostly uncharacterized, incl. MFS transporter, metabolite:H symporter, and Sodium:dicarboxylate symporter: CKO_RS00895, yfcC, CKO_00496, CKO_00499, CKO_RS03695, shiA, CKO_00853, CKO_RS04630, CKO_01065, CKO_RS04950, kdgR, CKO_01147, CKO_RS10250, CKO_02423, nei, pcp, CKO_RS10390, CKO_RS10395, pxpA, pxpC, pxpB, dtpD, CKO_RS14450, CKO_RS14465, proP, CKO_03755, gltP, CKO_03806, CKO_RS16460, panS, CKO_RS16880, CKO_RS16885, CKO_RS23390, CKO_RS16890, CKO_RS21155, CKO_04964
Mixed, incl. Sodium:dicarboxylate symporter, and Cyclophilin-like domain superfamily: yfcC, CKO_00496, CKO_00499, CKO_RS04630, CKO_01065, CKO_RS04950, kdgR, CKO_01147, CKO_RS10250, CKO_02423, nei, pcp, CKO_RS10390, CKO_RS10395, pxpA, pxpC, pxpB, dtpD, gltP, CKO_03806
Mixed, incl. Cyclophilin-like domain superfamily, and Sodium:dicarboxylate symporter: CKO_RS04950, kdgR, CKO_01147, CKO_RS10250, CKO_02423, nei, pcp, CKO_RS10390, CKO_RS10395, pxpA, pxpC, pxpB, dtpD, gltP, CKO_03806
Mixed, incl. Cyclophilin-like domain superfamily, and MutM-like, N-terminal: nei, pcp, CKO_RS10390, CKO_RS10395, pxpA, pxpC, pxpB
Mixed, incl. NUDIX domain, and Asparagine synthase: nudK, nudL, dbpA, CKO_01834, rluE, nudJ, mnmA, hflD, birA, murB, nnrE, yqiA, CKO_RS18895, nudF, nudE
Mixed, incl. NUDIX domain, and Carbohydrate kinase: nudK, nudL, dbpA, nudJ, birA, murB, nnrE
Mixed, incl. MFS transporter, metabolite:H symporter, and Creatinase, N-terminal: CKO_RS00895, CKO_RS03695, shiA, CKO_00853, CKO_RS14450, CKO_RS14465, proP, CKO_03755, CKO_RS16460, panS, CKO_RS21155, CKO_04964
Mixed, incl. Sodium Bile acid symporter family, and Amino acid:sodium symporter activity: CKO_RS00895, CKO_RS14450, CKO_RS14465, CKO_RS16460, panS
Mixed, incl. Aerobic electron transport chain, and Prokaryotic cytochrome b561: CKO_00387, CKO_RS01725, CKO_RS01735, CKO_01226, CKO_RS05290, cydB, CKO_RS22270, CKO_01451, cybB, CKO_RS08515, CKO_02009, CKO_RS08520, lrp, CKO_02183, cydD, cydC, aat, cydX, cydA, CKO_02411, CKO_02412
Mixed, incl. Aerobic electron transport chain, and ABC transporter transmembrane region: CKO_01226, CKO_RS05290, cydB, CKO_RS22270, cydD, cydC, cydX, cydA, CKO_02411, CKO_02412
Aerobic electron transport chain, and ABC transporter transmembrane region: CKO_RS05290, cydB, cydD, cydC, cydA
Prokaryotic cytochrome b561, and Regulation of cell death: CKO_01451, cybB, CKO_RS08515, CKO_02009, CKO_RS08520
Mixed, incl. Small Multidrug Resistance protein, and Polysaccharide biosynthesis C-terminal domain: CKO_RS06025, CKO_RS06030, mdtI, mdtJ, CKO_01607, CKO_RS23795, CKO_RS06875, CKO_01678, mdtK, CKO_RS10980, CKO_02587, CKO_RS11910, CKO_RS11915, yjeM, epmA, CKO_RS15745, sugE, epmB, CKO_RS15780, CKO_03690, dinF, CKO_03871
Mixed, incl. Small Multidrug Resistance protein, and Calycin: mdtI, mdtJ, CKO_01607, CKO_RS23795, CKO_RS06875, yjeM, epmA, CKO_RS15745, sugE, epmB, CKO_RS15780, CKO_03690
Mixed, incl. Calycin, and Lysyl-tRNA synthetase, class II, C-terminal: yjeM, epmA, CKO_RS15745, sugE, epmB, CKO_RS15780, CKO_03690
Spermidine transport, and AI-2E family transporter: mdtI, mdtJ, CKO_01607, CKO_RS23795, CKO_RS06875
Mixed, incl. Mechanosensitive ion channel MscS, conserved site, and Oxidoreductase activity, acting on NAD(P)H, quinone or similar compound as acceptor: CKO_RS06025, CKO_RS06030, CKO_RS10980, CKO_02587, CKO_RS11910, CKO_RS11915
Mixed, incl. Branched-chain amino acid transmembrane transporter activity, and Nickel cation binding: urtE, urtD, urtC, urtB, urtA, CKO_RS12485, CKO_RS12490, CKO_RS12495, CKO_RS12500, CKO_RS12505, CKO_RS12510, CKO_RS12515, CKO_RS12520, CKO_RS19005, ureD, ureA, ureB, ureC, ureE, ureF, ureG, CKO_04875, livF, livG, livM, livH, livK, CKO_04881, livJ
Mixed, incl. Branched-chain amino acid transmembrane transporter activity, and Nickel insertion: urtE, urtD, urtC, urtB, urtA, CKO_RS12490, CKO_RS12495, CKO_RS12500, CKO_RS12505, CKO_RS12510, CKO_RS19005, ureD, ureA, ureB, ureC, ureE, ureF, ureG, livF, livG, livM, livH, livK, livJ
Mixed, incl. Branched-chain amino acid transmembrane transporter activity, and Leucine binding: urtE, urtD, urtC, urtB, urtA, CKO_RS12490, CKO_RS12495, CKO_RS12500, CKO_RS12505, CKO_RS12510, livF, livG, livM, livH, livK, livJ
Leucine binding, and Branched-chain amino acid transmembrane transporter activity: CKO_RS12490, CKO_RS12495, CKO_RS12500, CKO_RS12505, CKO_RS12510, livF, livG, livM, livH, livK, livJ
Branched-chain amino acid transmembrane transporter activity, and Leucine binding: CKO_RS12490, CKO_RS12495, CKO_RS12500, CKO_RS12505, CKO_RS12510
Branched-chain amino acid transmembrane transporter activity, and Branched-chain amino acid ATP-binding cassette transporter: livF, livG, livM, livH, livK
Branched-chain amino acid transmembrane transporter activity, and Periplasmic binding protein domain: urtE, urtD, urtC, urtB, urtA
Urease activity, and Nickel insertion: ureD, ureA, ureB, ureC, ureF, ureG
Mostly uncharacterized, incl. Colicin E immunity protein superfamily, and Protein of unknown function DUF943: CKO_RS01615, CKO_01939, CKO_01940, ldtC, tssD, CKO_RS10330, CKO_RS10335, CKO_RS10340, CKO_RS10345, CKO_03506, CKO_03508, CKO_RS15010, CKO_03510, hxsC, hxsB, hxsD, CKO_RS15160, CKO_RS15165, CKO_03546, CKO_RS15170, CKO_RS15175, CKO_RS15180, CKO_03721, CKO_RS15930, CKO_RS15935, CKO_03724
Mixed, incl. Porin domain, Gram-negative type, and Cyclase activity: CKO_RS01615, CKO_01939, CKO_01940, ldtC, CKO_03506, CKO_03508, CKO_RS15010, CKO_03510, hxsC, hxsB, hxsD, CKO_03721, CKO_RS15930, CKO_RS15935, CKO_03724
Mixed, incl. Cyclase activity, and Anaerobic sulphatase maturase, radical SAM: CKO_RS01615, CKO_03510, hxsC, hxsB, hxsD
Mixed, incl. SGNH hydrolase superfamily, and L,D-transpeptidase C-terminal domain: CKO_01939, CKO_01940, ldtC, CKO_03721, CKO_RS15930, CKO_RS15935, CKO_03724
Mixed, incl. Colicin E immunity protein superfamily, and Protein of unknown function DUF943: tssD, CKO_RS10330, CKO_RS10335, CKO_RS10340, CKO_RS10345, CKO_RS15160, CKO_RS15165, CKO_03546, CKO_RS15170, CKO_RS15175, CKO_RS15180
Protein of unknown function DUF943, and Protein of unknown function (DUF3289): CKO_RS15160, CKO_RS15165, CKO_03546, CKO_RS15170, CKO_RS15175
Colicin E immunity protein superfamily, and His-Me finger superfamily: tssD, CKO_RS10330, CKO_RS10335, CKO_RS10340, CKO_RS10345
Mixed, incl. DNA integration, and DNA-binding transcriptional activator AlpA: CKO_RS01770, CKO_RS01775, mepS, CKO_00604, CKO_00605, CKO_00827, CKO_RS03610, CKO_RS03615, CKO_RS03925, CKO_RS23440, CKO_RS03995, CKO_00918, CKO_00920, CKO_RS04150, CKO_RS23515, CKO_RS07855, CKO_RS07860, CKO_RS07865, CKO_RS07870, CKO_RS07875, CKO_01852, CKO_RS07880, CKO_01854, CKO_RS12125, CKO_RS12135, CKO_RS12165, CKO_02866, CKO_02949, CKO_RS12575, CKO_RS14880, CKO_03474, CKO_03475, CKO_RS14890, CKO_03477, CKO_RS14905, CKO_RS14910, CKO_RS15075, CKO_RS15080, CKO_RS15085, CKO_RS15090, CKO_RS15095, CKO_RS15100, CKO_RS15105, CKO_RS15110, CKO_RS15115, CKO_RS16870, CKO_RS16920, CKO_RS16925, CKO_RS16930, CKO_RS16935, CKO_RS16940
Mixed, incl. DNA integration, and DNA-binding transcriptional activator AlpA: CKO_RS01770, CKO_RS01775, CKO_RS03925, CKO_RS23440, CKO_RS03995, CKO_00918, CKO_00920, CKO_RS04150, CKO_02949, CKO_RS12575, CKO_RS14880, CKO_03474, CKO_03475, CKO_RS14890, CKO_03477, CKO_RS14905, CKO_RS14910, CKO_RS15075, CKO_RS15080, CKO_RS15085, CKO_RS15090, CKO_RS15095, CKO_RS15100, CKO_RS15105, CKO_RS15110, CKO_RS15115, CKO_RS16870, CKO_RS16920, CKO_RS16925, CKO_RS16930, CKO_RS16935, CKO_RS16940
Mixed, incl. Integrase, DNA-binding domain, and DNA-binding transcriptional activator AlpA: CKO_RS01770, CKO_RS01775, CKO_RS03925, CKO_RS23440, CKO_RS03995, CKO_00918, CKO_00920, CKO_RS04150, CKO_02949, CKO_RS12575, CKO_RS14880, CKO_03474, CKO_03475, CKO_RS14890, CKO_03477, CKO_RS14905, CKO_RS14910, CKO_RS15075, CKO_RS15080, CKO_RS15085, CKO_RS15090, CKO_RS15095, CKO_RS15100, CKO_RS15105, CKO_RS15110, CKO_RS15115, CKO_RS16870
Mixed, incl. Integrase, DNA-binding domain, and YfeC-like: CKO_RS01770, CKO_RS01775, CKO_RS03925, CKO_RS03995, CKO_00918, CKO_00920, CKO_RS04150, CKO_02949, CKO_RS12575, CKO_RS15075, CKO_RS15080, CKO_RS15085, CKO_RS15090, CKO_RS15095, CKO_RS15100, CKO_RS15105, CKO_RS15110, CKO_RS15115, CKO_RS16870
Integrase, DNA-binding domain, and DNA-binding transcriptional activator AlpA: CKO_RS03925, CKO_RS03995, CKO_00918, CKO_00920, CKO_RS04150, CKO_02949, CKO_RS12575, CKO_RS15100, CKO_RS15115, CKO_RS16870
Integrase, DNA-binding domain, and DNA-binding transcriptional activator AlpA: CKO_RS03925, CKO_RS04150, CKO_RS15100, CKO_RS15115, CKO_RS16870
